Organism: Rothia nasimurium. Proteins placed by automatic annotation (unreviewed entries).

Sub-pathway: FAD from FMN
Step 1 of 1: FAD synthase (EC 2.7.7.2); riboflavin kinase (EC 2.7.1.26). Genes: A7979_07460 (A0A1Y1RN63)
  FMN + ATP + H(+) = FAD + diphosphate [RHEA:17237]
  riboflavin + ATP = FMN + ADP + H(+) [RHEA:14357]

Pathway: FAD biosynthesis (cofactor biosynthesis) in Rothia nasimurium.
